# TTL
Organism: Homo sapiens
Evidence: text mining, prediction, high-throughput screens or automatic expansion of pathway diagrams; not curated as such by hand
Identifier: Q8NG68
Protein name: Tubulin--tyrosine ligase

Text-mined or predicted regulation:
Transcription factors without a cited paper, each regulates transcription of TTL: CEBPA, CTCF, E2F1, EGR1, ETS1, FOXP1, HNF4A, TFAP2C, ZNF263 [PAZAR, DoRothEA confidence D]; E2F4 [ARACNe-GTEx, PAZAR, DoRothEA confidence D]; HES1, NFE2L1, ZNF639 [ReMap, DoRothEA confidence D]